Photobacterium_phosphoreum_MAG_02_testmultiplegenomes (TheMEMOLab/SalmonMicrobialGenomeAtlas_SMGA): Methane metabolism
Organism: Photobacterium phosphoreum
7 reactions and 16 genes.
The model file names no subsystems; reactions are grouped by the subsystem or pathway that their identifiers have in BiGG, VMH, KEGG or MetaCyc, so a group may be only a fragment of its pathway.

- Hydrogen + coF240 <-> coF240h in the cytosol. Hydrogen Coenzyme F420 oxidoreductase (EC 1.12.98.1), encoded by Photobacterium_phosphoreum_MAG_02__testmultiplegenomes.RAST.CDS.1404 or Photobacterium_phosphoreum_MAG_02__testmultiplegenomes.RAST.CDS.1301 or Photobacterium_phosphoreum_MAG_02__testmultiplegenomes.RAST.CDS.1163 or Photobacterium_phosphoreum_MAG_02__testmultiplegenomes.RAST.CDS.4697.
- H2O + S-Formylglutathione <-> H+ + Reduced glutathione + Formate in the cytosol. S Formylglutathione hydrolase (EC 3.1.2.12), encoded by Photobacterium_phosphoreum_MAG_02__testmultiplegenomes.RAST.CDS.29.
- Reduced glutathione + Formaldehyde <-> Hydroxymethylglutathione in the cytosol. S hydroxymethylglutathione synthase (EC 4.4.1.22), encoded by Photobacterium_phosphoreum_MAG_02__testmultiplegenomes.RAST.CDS.1892 or Photobacterium_phosphoreum_MAG_02__testmultiplegenomes.RAST.CDS.1894.
- NAD+ + Hydroxymethylglutathione <-> H+ + NADH + S-Formylglutathione in the cytosol. S hydroxymethylglutathione dehydrogenase (EC 1.-.-.-, 1.1.1.284), encoded by Photobacterium_phosphoreum_MAG_02__testmultiplegenomes.RAST.CDS.1895 or Photobacterium_phosphoreum_MAG_02__testmultiplegenomes.RAST.CDS.30 or Photobacterium_phosphoreum_MAG_02__testmultiplegenomes.RAST.CDS.2094 or Photobacterium_phosphoreum_MAG_02__testmultiplegenomes.RAST.CDS.1412.
- ATP + D-Fructose 6-phosphate -> H+ + ADP + D-Fructose 1,6-bisphosphate in the cytosol. ATP D fructose 6 phosphate 1 phosphotransferase (EC 2.7.1.11), encoded by Photobacterium_phosphoreum_MAG_02__testmultiplegenomes.RAST.CDS.777.
- H2O + D-Fructose 1,6-bisphosphate -> Phosphate + D-Fructose 6-phosphate in the cytosol. D Fructose 1 6 bisphosphate 1 phosphohydrolase (EC 3.1.3.11), encoded by Photobacterium_phosphoreum_MAG_02__testmultiplegenomes.RAST.CDS.3291 or Photobacterium_phosphoreum_MAG_02__testmultiplegenomes.RAST.CDS.784.
- D-Fructose 1,6-bisphosphate <-> Dihydroxyacetone phosphate + Glyceraldehyde 3-phosphate in the cytosol. D fructose 1 6 bisphosphate D glyceraldehyde 3 phosphate lyase glycerone phosphate forming (EC 4.1.2.13), encoded by Photobacterium_phosphoreum_MAG_02__testmultiplegenomes.RAST.CDS.1184 or Photobacterium_phosphoreum_MAG_02__testmultiplegenomes.RAST.CDS.984.

Genes: Photobacterium_phosphoreum_MAG_02__testmultiplegenomes.RAST.CDS.29, Photobacterium_phosphoreum_MAG_02__testmultiplegenomes.RAST.CDS.777, Photobacterium_phosphoreum_MAG_02__testmultiplegenomes.RAST.CDS.3291, Photobacterium_phosphoreum_MAG_02__testmultiplegenomes.RAST.CDS.784, Photobacterium_phosphoreum_MAG_02__testmultiplegenomes.RAST.CDS.1184, Photobacterium_phosphoreum_MAG_02__testmultiplegenomes.RAST.CDS.984, Photobacterium_phosphoreum_MAG_02__testmultiplegenomes.RAST.CDS.1892, Photobacterium_phosphoreum_MAG_02__testmultiplegenomes.RAST.CDS.1894, Photobacterium_phosphoreum_MAG_02__testmultiplegenomes.RAST.CDS.1895, Photobacterium_phosphoreum_MAG_02__testmultiplegenomes.RAST.CDS.30, Photobacterium_phosphoreum_MAG_02__testmultiplegenomes.RAST.CDS.2094, Photobacterium_phosphoreum_MAG_02__testmultiplegenomes.RAST.CDS.1412, Photobacterium_phosphoreum_MAG_02__testmultiplegenomes.RAST.CDS.1404, Photobacterium_phosphoreum_MAG_02__testmultiplegenomes.RAST.CDS.1301, Photobacterium_phosphoreum_MAG_02__testmultiplegenomes.RAST.CDS.1163, Photobacterium_phosphoreum_MAG_02__testmultiplegenomes.RAST.CDS.4697